Transferases: transferring one-carbon groups (EC 2.1) in the metabolic network rhea_HALVD of Haloferax volcanii (strain ATCC 29605 / DSM 3757 / JCM 8879 / NBRC 14742 / NCIMB 2012 / VKM B-1768 / DS2) (Halobacterium volcanii)

- tRNA (pseudouridine(54)-N(1))-methyltransferase: N(1)-methylpseudouridine(54) in tRNA + S-adenosyl-L-homocysteine <=> pseudouridine(54) in tRNA + S-adenosyl-L-methionine [generic compartment 1]. Genes: trmY. EC 2.1.1.257
